Acetyl-CoA biosynthesis in Botrytis porri

Class: Metabolic intermediate biosynthesis. Proteins placed by automatic annotation (unreviewed entries).

Sub-pathway: acetyl-CoA from acetate
Step 1 of 2: acetate kinase (EC 2.7.2.1). Genes: BPOR_0201g00020 (A0A4Z1KSA5)
  acetate + ATP = acetyl phosphate + ADP [RHEA:11352]
